Organism: Solidesulfovibrio fructosivorans JJ]. Proteins placed by automatic annotation (unreviewed entries).

Other members. Genes: lspA (DesfrDRAFT_1999, E1JWK0)

Pathway: lipoprotein biosynthesis (signal peptide cleavage) (protein modification) in Solidesulfovibrio fructosivorans JJ].
